Organism: Nocardia macrotermitis. Proteins placed by automatic annotation (unreviewed entries).

Sub-pathway: (S)-ureidoglycolate from allantoate (aminidohydrolase route)
Step 1 of 1: allantoicase (EC 3.5.3.4). Genes: alc_1 (NRB20_17480, A0A7K0CYV5), alc_2 (NRB20_33690, A0A7K0D3H7)
  allantoate + H2O = (S)-ureidoglycolate + urea [RHEA:11016]

Pathway: (S)-allantoin degradation (nitrogen metabolism) in Nocardia macrotermitis.
